EMBL GEMs Henriciella litoralis DSM 22014: genome-scale metabolic model of Henriciella litoralis DSM 22014
Built automatically with CarveMe from the RefSeq genome (Machado et al. 2018, PMID 30192979).

The model has 1536 reactions, 1117 metabolites and 684 genes. Metabolites by compartment: cytosol 830, periplasm 152, extracellular space 135.
The model file names no subsystems; reactions are grouped by the subsystem or pathway that their identifiers have in BiGG, VMH, KEGG or MetaCyc, so a group may be only a fragment of its pathway.

Subsystems (reactions, genes):
- Exchange and demand reactions: 135, 0
- Cell Envelope Biosynthesis: 124, 50
- Glycerophospholipid metabolism: 121, 15
- Cofactor and Prosthetic Group Biosynthesis: 114, 99
- Transport, Inner Membrane: 102, 22
- Alternate Carbon Metabolism: 82, 68
- Nucleotide Salvage Pathway: 79, 38
- Transport, Outer Membrane Porin: 56, 1
- Transport: 53, 27
- Membrane Lipid Metabolism: 53, 42
- Arginine and proline metabolism: 36, 33
- Inorganic Ion Transport and Metabolism: 26, 20
- Murein Recycling: 25, 19
- Transport, extracellular: 25, 23
- Purine and Pyrimidine Biosynthesis: 22, 20
- Valine, leucine, and isoleucine metabolism: 21, 21
- Reactions with no subsystem: 20, 15
- Tyrosine, Tryptophan, and Phenylalanine Metabolism: 20, 21
- Transport, Outer Membrane: 18, 4
- Methionine Metabolism: 17, 15
- Folate Metabolism: 15, 12
- Oxidative Phosphorylation: 15, 19
- Glycolysis / Gluconeogenesis: 15, 18
- Lipopolysaccharide Biosynthesis / Recycling: 15, 9
- Histidine metabolism: 14, 13
- PHAs Metabolism: 14, 1
- Threonine and Lysine Metabolism: 13, 18
- Pentose phosphate pathway: 12, 12
- Murein Biosynthesis: 12, 10
- Citric Acid Cycle: 11, 14
- Amino acids and related molecules: 11, 7
- Aromatic Compounds Degradation, B Ketoadipate pathway: 10, 5
- Pyruvate metabolism: 10, 9
- Cysteine Metabolism: 10, 20
- Membrane Metabolism: 10, 3
- Glycine and Serine Metabolism: 9, 10
- 4 hydroxyphenylacetate catabolism: 7, 1
- Vitamins and Cofactor Biosynthesis: 7, 5
- Nitrogen metabolism: 7, 5
- Alanine and Aspartate Metabolism: 6, 7
- Lysine metabolism: 6, 6
- Tyrosine metabolism: 5, 4
- Lipids: 5, 3
- Carbohydrates and related molecules: 5, 4
- Methylglyoxal Metabolism: 5, 7
- Valine, leucine and isoleucine degradation: 5, 4
- Glutamate metabolism: 5, 8
- Anaplerotic Reactions: 5, 6
- Sulfur metabolism: 4, 2
- Pyrimidine metabolism: 4, 3
- Glycine, serine, alanine, and threonine metabolism: 4, 4
- NAD Metabolism: 4, 2
- Fatty Acid Degradation: 3, 4
- Butanoate metabolism: 3, 2
- Nucleotide Metabolism: 3, 3
- Aromatic Compound degradation: 3, 1
- Other Amino Acid Metabolism: 3, 2
- Purine metabolism: 3, 1
- Polyprenyl Metabolism: 3, 2
- Fatty acid activation: 3, 3
- Fatty Acid Metabolism: 3, 0
- Fructose and mannose metabolism: 3, 2
- Putative Transporters: 3, 1
- Glyoxylate Metabolism: 3, 3
- Central Metabolism: 3, 5
- Nucleotides and nucleic acids: 3, 4
- Nucleotides: 2, 3
- TCA cycle: 2, 3
- Amino Acid Metabolism: 2, 3
- Glycerolipid metabolism: 2, 4
- Redox Metabolism: 2, 3
- Glycine, serine and threonine metabolism: 2, 3
- Alternate Carbon and Nitrogen source, Amines and Polyamines Metabolism: 2, 2
- Starch and sucrose metabolism: 2, 2
- Aromatic Compounds Degradation, Toluene Pathway: 2, 2
- Folate biosynthesis: 2, 1
- Riboflavin metabolism: 2, 2
- Galactose metabolism: 2, 0
- Glucan Metabolism: 2, 1
- Propanoate metabolism: 2, 2
- Biomass and maintenance functions: 2, 2
- Gluconeogenesis: 2, 1
- Respiration: 2, 2
- Benzoate degradation: 1, 3
- Urea cycle and metabolism of amino groups: 1, 1
- Aminosugars metabolism: 1, 0
- Carbohydrate Metabolism: 1, 0
- Vitamins & Cofactor Biosynthesis: 1, 1
- Coenzymes and prosthetic groups: 1, 1
- Purine metabolism (De novo): 1, 2
- IMP Biosynthesis: 1, 2
- Stickland Reaction: 1, 1
- Cellulose Metabolism: 1, 0
- Fatty acid synthesis: 1, 0
- Photosynthesis: 1, 0
- Glycolysis: 1, 0
- One carbon pool by folate: 1, 0
- Glyoxylate and dicarboxylate metabolism: 1, 3
- Calvin cycle/Pentose phosphate pathway: 1, 1
- Channel-type facilitator: 1, 4
- Laminarine Metabolism: 1, 1
- Inositol phosphate metabolism: 1, 0
- 1 2 Propanediol Catabolism: 1, 1
- Inositol Metabolism: 1, 1
- Other: 1, 0
- Glutathione metabolism: 1, 1
- Secondary transporters: 1, 1
- Oxidoreduction of electron transfer metabolites: 1, 1
- Energy Metabolism: 1, 1
- SUC transport: 1, 0
- Cofactor and Prosthetic Group Metabolism: 1, 3
- Nucleotide interconversion: 1, 0
- Tryptophan metabolism: 1, 1
- UREA CYCLE: 1, 0

Biomass reaction Biomass reaction: 0.000215957 10-Formyltetrahydrofolate + 0.497466 L-Alanine + 0.000215957 S-Adenosyl-L-methionine + 0.286451 L-Arginine + 0.233442 L-Asparagine + 0.233442 L-Aspartate + 52.4155 ATP + 0.00504062 Calcium + 0.00504062 Chloride + 0.000557809 Coenzyme A + 9.68419e-05 Co2+ + 0.129292 CTP + 0.000686609 Cu2+ + 0.0886878 L-Cysteine + 0.0253397 DATP + 0.0261638 DCTP + 0.0261638 DGTP + 0.0253397 DTTP + 0.000215957 Flavin adenine dinucleotide oxidized + 0.00650293 Fe2+ + 0.00756142 Fe3+ + 0.254849 L-Glutamine + 0.254849 L-Glutamate + 0.59329 Glycine + 0.208303 GTP + 47.0666 H2O + 0.0917461 L-Histidine + 0.281354 L-Isoleucine + 0.189029 Potassium + 0.436303 L-Leucine + 0.332324 L-Lysine + 0.148832 L-Methionine + 0.00840103 Magnesium + 0.000215957 5,10-Methylenetetrahydrofolate + 0.000669178 Mn2+ + 9.68419e-05 Menaquinol 8 + 0.00177318 Nicotinamide adenine dinucleotide + 0.000432883 Nicotinamide adenine dinucleotide phosphate + 0.179414 L-Phenylalanine + 0.214074 L-Proline + 0.000215957 Pyridoxal 5'-phosphate + 0.000215957 Riboflavin + 0.208977 L-Serine + 0.004201 Sulfate + 0.000215957 5,6,7,8-Tetrahydrofolate + 0.000215957 Thiamine diphosphate + 0.245675 L-Threonine + 0.0550478 L-Tryptophan + 0.133541 L-Tyrosine + 0.0968419 Undecaprenyl-diphospho-N-acetylmuramoyl-(N-acetylglucosamine)-L-ala-D-glu-meso-2,6-diaminopimeloyl-D-ala-D-ala + 0.139553 UTP + 0.409798 L-Valine + 0.000330231 Zinc => 52.2462 ADP + 52.2462 H+ + 52.242 Phosphate + 0.749462 Diphosphate